Lipopolysaccharide biosynthesis in Legionella fallonii LLAP-10

Class: Bacterial outer membrane biogenesis. Proteins placed by automatic annotation (unreviewed entries).

Member: 3-deoxy-8-phosphooctulonate synthase (EC 2.5.1.55). Genes: kdsA (LFA_1124, A0A098G249)
  D-arabinose 5-phosphate + phosphoenolpyruvate + H2O = 3-deoxy-alpha-D-manno-2-octulosonate-8-phosphate + phosphate [RHEA:14053]
